L-arginine biosynthesis in Nannospalax galili

Class: Amino-acid biosynthesis. Proteins placed by automatic annotation (unreviewed entries).

Sub-pathway: L-arginine from L-ornithine and carbamoyl phosphate
Step 2 of 3: argininosuccinate synthase (EC 6.3.4.5). Genes: Ass1 (A0A8C6QD35)
  L-citrulline + L-aspartate + ATP = 2-(N(omega)-L-arginino)succinate + AMP + diphosphate + H(+) [RHEA:10932]
Step 3 of 3: argininosuccinate lyase (EC 4.3.2.1). Genes: Asl (A0A8C6QNJ7)
  2-(N(omega)-L-arginino)succinate = fumarate + L-arginine [RHEA:24020]
